Escherichia coli O145 str. RM9872
=================================

Carbohydrate-active enzymes of this genome, by CAZy family (locus or protein name [GenBank protein]).
Taxonomy ID: 1055544
Lineage: cellular organisms; Bacteria; Pseudomonadati; Pseudomonadota; Gammaproteobacteria; Enterobacterales; Enterobacteriaceae; Escherichia; Escherichia coli; Escherichia coli O145
Glycoside Hydrolases (GH) in 49 proteins; GlycosylTransferases (GT) in 41 proteins; Carbohydrate Esterases (CE) in 5 proteins; Carbohydrate-Binding Modules (CBM) in 8 proteins

GH1
  I3Y_18035 [AWN81159.1]
  I3Y_18950 [AWN79351.1]
GH2
  I3Y_20150 [AWN79560.1]
  I3Y_11000 [AWN77966.1]
  I3Y_01750 (LacZ) [AWN76364.1]
GH3
  I3Y_07035 [AWN77297.1]
  I3Y_15155 [AWN78678.1]
GH4
  I3Y_23770 [AWN80220.1]
  I3Y_11875 [AWN78128.1]
  I3Y_26385 [AWN80678.1]
GH8
  I3Y_22650 [AWN80014.1]
GH13
  I3Y_13310 [AWN78378.1]
  I3Y_27285 (TreC) [AWN80831.1]
  I3Y_22900 [AWN80058.1]
  I3Y_08815 [AWN77593.1]
GH23
  I3Y_19415 [AWN79429.1]
  I3Y_07815 [AWN77429.1]
  I3Y_17270 [AWN79062.1]
  I3Y_28200 [AWN81235.1]
GH23+CBM50+CBM50
  I3Y_01120 [AWN76257.1]
GH24
  I3Y_10535 [AWN77888.1]
  I3Y_09260 (fragment) [AWN77670.1]
  I3Y_15075 [AWN78664.1]
  I3Y_12745 [AWN78288.1]
  I3Y_07205 [AWN77327.1]
  I3Y_02815 [AWN76561.1]
  I3Y_05610 [AWN77054.1]
  I3Y_13750 [AWN78455.1]
  I3Y_09250 (fragment) [AWN77668.1]
GH25
  I3Y_14735 [AWN78607.1]
GH31
  I3Y_23300 [AWN80134.1]
GH37
  I3Y_07865 (TreA) [AWN77438.1]
  I3Y_22575 (TreF) [AWN80002.1]
GH63
  I3Y_20170 [AWN79564.1]
GH65
  I3Y_08850 [AWN77600.1]
GH73
  I3Y_06905 (FlgJ) [AWN77271.1]
GH77
  I3Y_21830 [AWN79861.1]
GH102
  I3Y_18540 [AWN79280.1]
GH103
  I3Y_17960 [AWN79171.1]
GH104
  I3Y_25080 [AWN80445.1]
GH127
  I3Y_22930 [AWN80064.1]
GH186
  I3Y_06740 (MdoG) [AWN81053.1]
  I3Y_10180 (MdoD) [AWN77827.1]
GHnc
  I3Y_23535 (EtgA) [AWN80178.1]
  I3Y_22895 [AWN80057.1]
  I3Y_06985 [AWN77287.1]
GT1
  I3Y_06410 [AWN77191.1]
GT2
  I3Y_06745 [AWN77240.1]
  I3Y_14530 [AWN78571.1]
  I3Y_23100 [AWN80096.1]
  I3Y_23135 [AWN80103.1]
  I3Y_22210 [AWN79932.1]
  I3Y_06065 (PgaC) [AWN77138.1]
  I3Y_15810 [AWN78796.1]
  I3Y_22660 (BcsA) [AWN80016.1]
  I3Y_14510 [AWN78567.1]
GT4
  I3Y_23165 [AWN80109.1]
  I3Y_14485 (WcaI) [AWN78562.1]
  I3Y_14520 (WcaC) [AWN78569.1]
  I3Y_14375 [AWN78541.1]
  I3Y_14455 (WcaL) [AWN78556.1]
GT5
  I3Y_21915 [AWN79878.1]
GT8
  I3Y_23140 [AWN80104.1]
  I3Y_23150 [AWN80106.1]
  I3Y_23155 [AWN80107.1]
GT9
  I3Y_23170 [AWN80110.1]
  I3Y_23120 [AWN80100.1]
  I3Y_23125 [AWN80101.1]
GT19
  I3Y_00970 [AWN76234.1]
GT20
  I3Y_13055 [AWN78340.1]
GT26
  I3Y_24315 [AWN80315.1]
GT28
  I3Y_00480 (MurG) [AWN76141.1]
GT30
  I3Y_23175 [AWN80111.1]
GT35
  I3Y_21835 [AWN79862.1]
  I3Y_21910 [AWN79877.1]
GT51
  I3Y_00800 (MrcB) [AWN76202.1]
  I3Y_20830 [AWN79680.1]
  I3Y_17090 [AWN79028.1]
  I3Y_21700 [AWN79839.1]
GT56
  I3Y_24305 [AWN80313.1]
GT83
  I3Y_15825 [AWN78799.1]
GT119
  I3Y_03385 [AWN76667.1]
  I3Y_00475 [AWN76140.1]
GT120
  I3Y_24310 [AWN80314.1]
GT121
  I3Y_23130 [AWN80102.1]
GTnc
  I3Y_13590 (NleB) [AWN78426.1]
  I3Y_26675 [AWN80724.1]
CE8
  I3Y_04105 [AWN76784.1]
CE9
  I3Y_03585 [AWN76697.1]
  I3Y_20475 (NagA) [AWN79617.1]
CE11
  I3Y_00510 (LpxC) [AWN76147.1]
CEnc
  I3Y_27490 [AWN81225.1]
CBM34+GH13
  I3Y_02060 [AWN76421.1]
CBM48+GH13
  I3Y_21925 [AWN79880.1]
  I3Y_21930 [AWN79881.1]
CBM50
  I3Y_18175 [AWN79209.1]
  I3Y_18760 [AWN79314.1]
  I3Y_17755 [AWN79136.1]
  I3Y_12545 [AWN78253.1]